Predicted complex ARMCX3-IPO5
Organism: Homo sapiens
Complex Portal accession: CPX-19708

Components:
IPO5 (Importin-5, UniProt O00410)
ARMCX3 (Armadillo repeat-containing X-linked protein 3, UniProt Q9UH62)

hu.MAP: huMAP3_01179.1
Evidence: machine learning method evidence used in automatic assertion (ECO:0008004)